Serine biosynthesis in Agrobacterium fabrum C58

Genome GCF_000092025.1 (Alphaproteobacteria); 4 of 4 orthologous groups present.

- SerA, Phosphoglycerate dehydrogenase (COG0111; EC 1.1.1.95): ATU_RS06910 (WP_010971592.1, 328 aa), ATU_RS13925 (WP_035257505.1, 344 aa), ATU_RS14330 (WP_010972764.1, 338 aa), ATU_RS15730 (WP_010973006.1, 307 aa), ATU_RS17200 (WP_006310291.1, 531 aa), ATU_RS18910 (WP_010973525.1, 314 aa), ATU_RS24965 (WP_010974480.1, 308 aa), ATU_RS25460 (WP_035258743.1, 330 aa), ATU_RS25785 (WP_010974651.1, 317 aa), ATU_RS26140 (WP_010974703.1, 311 aa)
  (2R)-3-phosphoglycerate + NAD(+) = 3-phosphooxypyruvate + NADH + H(+)
- SerC, Phosphoserine aminotransferase (COG1932; EC 2.6.1.52): ATU_RS17205 (WP_010973268.1, 392 aa)
  (1) O-phospho-L-serine + 2-oxoglutarate = 3-phosphooxypyruvate + L-glutamate. (2) 4-(phosphooxy)-L-threonine + 2-oxoglutarate = (R)-3-hydroxy-2-oxo-4-phosphooxybutanoate + L-glutamate
- SerB, Phosphoserine phosphatase (COG0560; EC 3.1.3.3): ATU_RS09960 (WP_010972017.1, 296 aa)
  (1) O-phospho-L-serine + H2O = L-serine + phosphate. (2) O-phospho-D-serine + H2O = D-serine + phosphate
- GlyA, Glycine/serine hydroxymethyltransferase (COG0112; EC 2.1.2.1): ATU_RS05755 (WP_006312829.1, 429 aa), ATU_RS20200 (WP_010973741.1, 422 aa)
  (6R)-5,10-methylene-5,6,7,8-tetrahydrofolate + glycine + H2O = (6S)-5,6,7,8-tetrahydrofolate + L-serine
